Benzoate degradation - Defluviicoccus vanus
KEGG pathway dvn00362
Organism: Defluviicoccus vanus (Prokaryotes > Bacteria > Alphaproteobacteria > Defluviicoccus)
The steps and any description are KEGG's general ones. This genome's genes are matched to them by orthology.
Class: Metabolism > Xenobiotics biodegradation and metabolism

Reactions:
* Cyclohexane-1-carboxylate => trans-4-Hydroxycyclohexanecarboxylate. Cyclohexane-1-carboxylate + 2 Reduced ferredoxin + Oxygen + 2 H+ <=> trans-4-Hydroxycyclohexanecarboxylate + 2 Oxidized ferredoxin + H2O (R13327, EC 1.14.15.40). Catalysed by ferredoxin, 2Fe-2S: HQ394_15595.
* 2-Hydroxymuconate <=> gamma-Oxalocrotonate (R03966, EC 5.3.2.6). Catalysed by 4-oxalocrotonate tautomerase: HQ394_03130, HQ394_03155.
* Parapyruvate => Pyruvate. Parapyruvate <=> 2 Pyruvate (R00008, EC 4.1.3.17). Catalysed by 4-hydroxy-4-methyl-2-oxoglutarate aldolase: HQ394_14140.
* Crotonoyl-CoA => (S)-3-Hydroxybutanoyl-CoA. (S)-3-Hydroxybutanoyl-CoA <=> Crotonoyl-CoA + H2O (R03026, EC 4.2.1.17). Catalysed by enoyl-CoA hydratase: HQ394_09905.
* (S)-3-Hydroxybutanoyl-CoA => Acetoacetyl-CoA. (S)-3-Hydroxybutanoyl-CoA + NADP+ <=> Acetoacetyl-CoA + NADPH + H+ (R01976, EC 1.1.1.157). Catalysed by 3-hydroxybutyryl-CoA dehydrogenase: HQ394_03355, HQ394_11855, HQ394_12200.
* Acetoacetyl-CoA => Acetyl-CoA. 2 Acetyl-CoA <=> CoA + Acetoacetyl-CoA (R00238, EC 2.3.1.9). Catalysed by acetyl-CoA C-acetyltransferase: HQ394_11800.
* Glutaconyl-1-CoA => Crotonoyl-CoA. Glutaconyl-1-CoA <=> Crotonoyl-CoA + CO2 (R03028, EC 1.3.8.6, 7.2.4.5). Catalysed by carboxybiotin decarboxylase: HQ394_14435, HQ394_17120; glutaconyl-CoA/methylmalonyl-CoA decarboxylase subunit gamma: HQ394_14430.
* 4-Carboxy-4-hydroxy-2-oxoadipate <=> Oxaloacetate + Pyruvate (R00350, EC 4.1.3.17). Catalysed by 4-hydroxy-4-methyl-2-oxoglutarate aldolase: HQ394_14140.
